Organism: [Clostridium] aminophilum. Proteins placed by automatic annotation (unreviewed entries).

Member: aldose 1-epimerase (EC 5.1.3.3). Genes: SAMN04487771_100929 (A0A1I0CYR6)
  alpha-D-glucose = beta-D-glucose [RHEA:10264]

Pathway: hexose metabolism (carbohydrate metabolism) in [Clostridium] aminophilum.
